One subsystem of KBase model GCF_000195915.1, a genome-scale metabolic model of Thermoplasma acidophilum DSM 1728: 5 reactions and 4 genes.
The model file names no subsystems; reactions are grouped by the subsystem or pathway that their identifiers have in BiGG, VMH, KEGG or MetaCyc, so a group may be only a fragment of its pathway.

- H2O [cytosol] + ATP [cytosol] + Amylotriose [extracellular space] => ADP [cytosol] + Phosphate [cytosol] + H+ [cytosol] + Amylotriose [cytosol]. ATP phosphohydrolase (disaccharide-importing) (EC 3.6.3.18), encoded by TA_RS00650 and TA_RS00730 and TA_RS00640.
- H2O [cytosol] + ATP [cytosol] + Maltose [extracellular space] => ADP [cytosol] + Phosphate [cytosol] + H+ [cytosol] + Maltose [cytosol]. Maltose-ABC transport (EC 3.6.3.18, 3.6.3.19, 3.A.1.1.-), encoded by TA_RS00650 or (TA_RS00730 and TA_RS00640).
- Mn2+ [extracellular space] + H+ [extracellular space] => Mn2+ [cytosol] + H+ [cytosol]. manganese transport in via proton symport (EC 2.A.55.-.-), encoded by TA_RS02490.
- H2O [cytosol] + ATP [cytosol] + Maltohexaose [extracellular space] => ADP [cytosol] + Phosphate [cytosol] + H+ [cytosol] + Maltohexaose [cytosol]. maltohexaose transport via ABC system, encoded by (TA_RS00730 and TA_RS00640) or TA_RS00650.
- D-Glucose [extracellular space] + Phosphoenolpyruvate [cytosol] => Pyruvate [cytosol] + D-glucose-6-phosphate [cytosol]. D-glucose transport via PEP:Pyr PTS, no gene assigned.

Subsystem: Transport, Inner Membrane